# Nutrient uptake > sulfur assimilation

Organism: Setaria viridis
Source: MapMan bin assignment (PLAZA 5.0)

Nutrient uptake > sulfur assimilation > sulfate assimilation (7):
LOC117835904, LOC117843700, LOC117862786, LOC117866352, LOC117848696, LOC117845360, LOC117840214

Nutrient uptake > sulfur assimilation > sulfite detoxification (2):
- LOC117847404 (sulfite oxidase)
- LOC117860850 (sulfite oxidase)

Identifier: 25.2
Parent bin: Nutrient uptake
Child terms with annotated genes: Nutrient uptake > sulfur assimilation > sulfate assimilation (7); Nutrient uptake > sulfur assimilation > sulfite detoxification (2)
